MapMan bin: Chromatin organisation > DNA methylation > ROS1-mediated DNA demethylation > regulatory factor (MEM1)
Species: Solanum tuberosum
Database: MapMan bin assignment (PLAZA 5.0)
Identifier: 12.5.3.3
Parent bin: Chromatin organisation > DNA methylation > ROS1-mediated DNA demethylation

Genes assigned to this bin (1):
- LOC102581153 (uncharacterized LOC102581153)
